Organism: Hafnia alvei FB1. Proteins placed by automatic annotation (unreviewed entries).

Sub-pathway: L-histidine from 5-phospho-alpha-D-ribose 1-diphosphate
Step 1 of 9: ATP phosphoribosyltransferase (EC 2.4.2.17). Genes: hisG (AT03_07780, A0A097R0Q2)
  1-(5-phospho-beta-D-ribosyl)-ATP + diphosphate = 5-phospho-alpha-D-ribose 1-diphosphate + ATP [RHEA:18473]
Step 3 of 9: phosphoribosyl-AMP cyclohydrolase (EC 3.5.4.19); phosphoribosyl-ATP diphosphatase (EC 3.6.1.31). Genes: hisI (AT03_07745, A0A097R0N3)
  1-(5-phospho-beta-D-ribosyl)-5'-AMP + H2O = 1-(5-phospho-beta-D-ribosyl)-5-[(5-phospho-beta-D-ribosylamino)methylideneamino]imidazole-4-carboxamide [RHEA:20049]
  1-(5-phospho-beta-D-ribosyl)-ATP + H2O = 1-(5-phospho-beta-D-ribosyl)-5'-AMP + diphosphate + H(+) [RHEA:22828]
Step 4 of 9: 1-(5-phosphoribosyl)-5-[(5-phosphoribosylamino)methylideneamino]imidazole-4-carboxamide isomerase (EC 5.3.1.16). Genes: hisA (AT03_07755, A0A097R0P7)
  1-(5-phospho-beta-D-ribosyl)-5-[(5-phospho-beta-D-ribosylamino)methylideneamino]imidazole-4-carboxamide = 5-[(5-phospho-1-deoxy-D-ribulos-1-ylimino)methylamino]-1-(5-phospho-beta-D-ribosyl)imidazole-4-carboxamide [RHEA:15469]
Step 5 of 9: imidazole glycerol-phosphate synthase (EC 4.3.2.10). Genes: hisF (AT03_07750, A0A097R0Q1)
  5-[(5-phospho-1-deoxy-D-ribulos-1-ylimino)methylamino]-1-(5-phospho-beta-D-ribosyl)imidazole-4-carboxamide + L-glutamine = D-erythro-1-(imidazol-4-yl)glycerol 3-phosphate + 5-amino-1-(5-phospho-beta-D-ribosyl)imidazole-4-carboxamide + L-glutamate + H(+) [RHEA:24793]
Step 5 of 9: imidazole glycerol-phosphate synthase (EC 4.3.2.10); glutaminase (EC 3.5.1.2). Genes: hisH (AT03_07760, A0A097R0P4)
  5-[(5-phospho-1-deoxy-D-ribulos-1-ylimino)methylamino]-1-(5-phospho-beta-D-ribosyl)imidazole-4-carboxamide + L-glutamine = D-erythro-1-(imidazol-4-yl)glycerol 3-phosphate + 5-amino-1-(5-phospho-beta-D-ribosyl)imidazole-4-carboxamide + L-glutamate + H(+) [RHEA:24793]
  L-glutamine + H2O = L-glutamate + NH4(+) [RHEA:15889]
Step 6 of 9: imidazoleglycerol-phosphate dehydratase (EC 4.2.1.19); histidinol-phosphatase (EC 3.1.3.15). Genes: hisB (AT03_07765, A0A097R0M8)
  D-erythro-1-(imidazol-4-yl)glycerol 3-phosphate = 3-(imidazol-4-yl)-2-oxopropyl phosphate + H2O [RHEA:11040]
  L-histidinol phosphate + H2O = L-histidinol + phosphate [RHEA:14465]
Step 7 of 9: histidinol-phosphate transaminase (EC 2.6.1.9). Genes: hisC (AT03_07770, A0A097R0N8)
  L-histidinol phosphate + 2-oxoglutarate = 3-(imidazol-4-yl)-2-oxopropyl phosphate + L-glutamate [RHEA:23744]
Step 9 of 9: histidinol dehydrogenase (EC 1.1.1.23). Genes: hisD (AT03_07775, A0A097R0Q6)
  L-histidinol + 2 NAD(+) + H2O = L-histidine + 2 NADH + 3 H(+) [RHEA:20641]

Pathway: L-histidine biosynthesis (amino-acid biosynthesis) in Hafnia alvei FB1.
